Organism: Spirodela polyrhiza
Source: MapMan bin assignment (MapMan store resource 545)

Genes assigned to this bin (1):
- spipo3g0093300

MapMan bin: RNA processing > organelle machinery > pre-RNA splicing > plastidial RNA splicing > CFM-type splicing factor families > splicing factor (CFM3)
Identifier: 16.6.1.1.1.4
Parent bin: RNA processing > organelle machinery > pre-RNA splicing > plastidial RNA splicing > CFM-type splicing factor families
